MapMan bin: Redox homeostasis > ascorbate-based redox regulation > ascorbate metabolism > L-galactose biosynthesis pathway > L-galactono-1,4-lactone dehydrogenase (GLDH)
Species: Actinidia chinensis
Database: MapMan bin assignment (PLAZA 5.0)
Identifier: 10.5.6.1.8
Parent bin: Redox homeostasis > ascorbate-based redox regulation > ascorbate metabolism > L-galactose biosynthesis pathway

Genes assigned to this bin (1):
- Actinidia39175
